PlantSEED subsystem: Unsaturated Fatty Acid biosynthesis

Organism: Malus domestica. PlantSEED functional roles with their genes and reactions; genes were assigned by protein similarity to curated Arabidopsis enzymes.

3-hydroxyacyl-[acyl-carrier-protein] dehydratase, FabZ form (EC 4.2.1.59)
  genes: MDP0000232809, MDP0000157497, MDP0000299718, MDP0000164161, MDP0000606549, MDP0000322710, MDP0000202202, MDP0000170410
  R-3-hydroxy-cis-vaccenoyl-ACPs <=> H2O + a cis-vaccen-2-enoyl-[acp]
  (R)-3-Hydroxydecanoyl-[acyl-carrier protein] <=> H2O + Trans-D2-decenoyl-ACPs
  R-3-Hydroxypalmitoyl-ACPs <=> H2O + H+ + (2E)-Hexadecenoyl-[acp]
  D-3-Hydroxydodecanoyl-[acp] <=> H2O + (2E)-Dodecenoyl-[acp]
  3-Hydroxy-octanoyl-ACPs <=> H2O + (2E)-Octenoyl-[acp]
  D-3-Hydroxyhexanoyl-[acp] <=> H2O + (2E)-Hexenoyl-[acp]
  Beta-3-hydroxybutyryl-ACPs <=> H2O + Crotonyl-ACPs
  HMA <=> H2O + (2E)-Tetradecenoyl-[acp]
  R-3-hydroxystearoyl-ACPs <=> H2O + (2E)-Octadecenoyl-[acp]
3-oxoacyl-[acyl-carrier protein] reductase (EC 1.1.1.100)
  genes: MDP0000171200, MDP0000294430, MDP0000367954
  NADP + (R)-3-Hydroxydecanoyl-[acyl-carrier protein] <=> NADPH + H+ + 3-oxodecanoyl-acp
  NADP + R-3-hydroxy-cis-vaccenoyl-ACPs <=> NADPH + H+ + 3-oxo-cis-vaccenoyl-ACPs
  NADPH + H+ + Acetoacetyl-ACP <=> NADP + Beta-3-hydroxybutyryl-ACPs
  NADP + D-3-Hydroxydodecanoyl-[acp] <=> NADPH + 3-oxododecanoyl-acp
  NADP + R-3-hydroxystearoyl-ACPs <=> NADPH + H+ + 3-Oxostearoyl-[acp]
  NADP + D-3-Hydroxyhexanoyl-[acp] <=> NADPH + 3-Oxohexanoyl-[acp]
  NADP + 3-Hydroxy-octanoyl-ACPs <=> NADPH + H+ + 3-oxooctanoyl-acp
  NADP + HMA <=> NADPH + 3-oxotetradecanoyl-acp
  NADP + R-3-Hydroxypalmitoyl-ACPs <=> NADPH + H+ + 3-oxohexadecanoyl-acp
Oleoyl-[acyl carrier protein] thioesterase (EC 3.1.2.14)
  genes: MDP0000943090, MDP0000912251, MDP0000200228, MDP0000294705, MDP0000819112, MDP0000172275, MDP0000229149, MDP0000298759, MDP0000951278, MDP0000312412
  H2O + H+ + Oleoyl-ACPs <=> Oleate + ACP
  H2O + Cis-vaccenoyl-ACPs <=> H+ + ACP + (Z)-11-octadecenoic acid
3-oxoacyl-[acyl-carrier-protein] synthase, KASII (EC 2.3.1.179)
  genes: MDP0000182032, MDP0000157048, MDP0000616449, MDP0000282536
  2 H+ + Malonyl-CoA + Palmitoyl-ACP <=> CoA + CO2 + 3-Oxostearoyl-[acp]

Class: Fatty acids

MetaCyc pathways covered: palmitoleate biosynthesis II (plants and bacteria); cis-vaccenate biosynthesis